Pathway: Pinene, camphor and geraniol degradation - Halomonas aestuarii
KEGG pathway hsi00907
Organism: Halomonas aestuarii (Prokaryotes > Bacteria > other Gammaproteobacteria > Halomonas)
Projected from a reference pathway through KEGG orthologs, so not all of it need apply to this organism.
Class: Metabolism > Metabolism of terpenoids and polyketides

## Reactions
- 3-Hydroxy-3-(4-methylpent-3-en-1-yl)glutaryl-CoA => 7-Methyl-3-oxo-6-octenoyl-CoA. 3-Hydroxy-3-(4-methylpent-3-en-1-yl)glutaryl-CoA <=> 7-Methyl-3-oxo-6-octenoyl-CoA + Acetate (R08090, EC 4.1.3.4). Catalysed by hydroxymethylglutaryl-CoA lyase: BOX17_00755, BOX17_10820, BOX17_06525.
- 7-Methyl-3-oxo-6-octenoyl-CoA => 5-Methylhex-4-enoyl-CoA. 7-Methyl-3-oxo-6-octenoyl-CoA + CoA <=> 5-Methylhex-4-enoyl-CoA + Acetyl-CoA (R08091, EC 2.3.1.16). Catalysed by acetyl-CoA acyltransferase: fadA (BOX17_02640), BOX17_13270.
- (2E)-5-Methylhexa-2,4-dienoyl-CoA => 3-Hydroxy-5-methylhex-4-enoyl-CoA. (2E)-5-Methylhexa-2,4-dienoyl-CoA + H2O <=> 3-Hydroxy-5-methylhex-4-enoyl-CoA (R08093, EC 4.2.1.17). Catalysed by 3-hydroxyacyl-CoA dehydrogenase / enoyl-CoA hydratase / 3-hydroxybutyryl-CoA epimerase / enoyl-CoA isomerase: BOX17_02645.
- 3-Hydroxy-5-methylhex-4-enoyl-CoA => 5-Methyl-3-oxo-4-hexenoyl-CoA. 3-Hydroxy-5-methylhex-4-enoyl-CoA + NAD+ <=> 5-Methyl-3-oxo-4-hexenoyl-CoA + NADH + H+ (R08094, EC 1.1.1.35). Catalysed by 3-hydroxyacyl-CoA dehydrogenase / enoyl-CoA hydratase / 3-hydroxybutyryl-CoA epimerase / enoyl-CoA isomerase: BOX17_02645.
- 5-Methyl-3-oxo-4-hexenoyl-CoA => 3-Methylcrotonyl-CoA. 5-Methyl-3-oxo-4-hexenoyl-CoA + CoA <=> 3-Methylcrotonyl-CoA + Acetyl-CoA (R08095, EC 2.3.1.16). Catalysed by acetyl-CoA acyltransferase: fadA, BOX17_13270.
- cis-2-Methyl-5-isopropylhexa-2,5-dienoyl-CoA => 3-Hydroxy-2,6-dimethyl-5-methylene-heptanoyl-CoA. cis-2-Methyl-5-isopropylhexa-2,5-dienoyl-CoA + H2O <=> 3-Hydroxy-2,6-dimethyl-5-methylene-heptanoyl-CoA (R06411, EC 4.2.1.17). Catalysed by 3-hydroxyacyl-CoA dehydrogenase / enoyl-CoA hydratase / 3-hydroxybutyryl-CoA epimerase / enoyl-CoA isomerase: BOX17_02645.
- trans-2-Methyl-5-isopropylhexa-2,5-dienoyl-CoA => 3-Hydroxy-2,6-dimethyl-5-methylene-heptanoyl-CoA. trans-2-Methyl-5-isopropylhexa-2,5-dienoyl-CoA + H2O <=> 3-Hydroxy-2,6-dimethyl-5-methylene-heptanoyl-CoA (R06412, EC 4.2.1.17). Catalysed by 3-hydroxyacyl-CoA dehydrogenase / enoyl-CoA hydratase / 3-hydroxybutyryl-CoA epimerase / enoyl-CoA isomerase: BOX17_02645.
